Organism: Drosophila albomicans. Proteins placed by automatic annotation (unreviewed entries).

Member: N-acetylglucosaminylphosphatidylinositol deacetylase (EC 3.5.1.89). Genes: LOC117575192 (A0A6P8XFN0)
  a 6-(N-acetyl-alpha-D-glucosaminyl)-1-(1,2-diacyl-sn-glycero-3-phospho)-1D-myo-inositol + H2O = a 6-(alpha-D-glucosaminyl)-1-(1,2-diacyl-sn-glycero-3-phospho)-1D-myo-inositol + acetate [RHEA:11660]
Other members. Genes: LOC117564774 (A0A6P8W806), LOC117566156 (A0A6P8WCZ1), LOC117567088 (A0A6P8WGC7), LOC117567547 (A0A6P8WII2), LOC117563509 (A0A6P8WJA9), LOC117567845 (A0A6P8WX65), LOC117568011 (A0A6P8WZV5), LOC117571140 (A0A6P8XAC5), LOC117572052 (A0A6P8XCY6), LOC117574835 (A0A6P8XEH0), LOC117572527 (A0A6P8XFQ7), LOC117576475 (A0A6P8XKN5), LOC117578055 (A0A6P8XZP6), LOC117567772 (A0A6P8Y5C2), LOC117567807 (A0A6P8Y5J1), LOC117570933 (A0A6P8YSB6)

Pathway: glycosylphosphatidylinositol-anchor biosynthesis (glycolipid biosynthesis) in Drosophila albomicans.
